Thiamine metabolism - Pseudomonas aeruginosa SCV20265
KEGG pathway paes00730
Organism: Pseudomonas aeruginosa SCV20265 (Prokaryotes > Bacteria > other Gammaproteobacteria > Pseudomonas)
Genes are placed on KEGG's reference pathway by orthology. The organism may not use every step.
Class: Metabolism > Metabolism of cofactors and vitamins

Thiamine biosynthesis, prokaryotes, AIR (+ DXP/glycine) => TMP/TPP (module M00895, partly present):
1) Sulfur-carrier protein => Adenylyl-[sulfur-carrier protein]. Reaction R07459. No gene is listed for this step.
2) Adenylyl-[sulfur-carrier protein] => Thiocarboxy-[sulfur-carrier protein]. [Enzyme]-S-sulfanylcysteine + Adenylyl-[sulfur-carrier protein] + Reduced acceptor <=> AMP + Thiocarboxy-[sulfur-carrier protein] + [Enzyme]-cysteine + Acceptor (R07461, EC 2.8.1.4). Catalysed by tRNA uracil 4-sulfurtransferase: SCV20265_5790.
3) New starting compound: Glycine => Iminoglycine. Glycine + Oxygen <=> Iminoglycine + Hydrogen peroxide (R07463, EC 1.4.3.19). Catalysed by glycine oxidase: SCV20265_5177.
4) 1-Deoxy-D-xylulose 5-phosphate + Iminoglycine + Thiocarboxy-[sulfur-carrier protein] => 2-[(2R,5Z)-2-Carboxy-4-methylthiazol-5(2H)-ylidene]ethyl phosphate. 1-Deoxy-D-xylulose 5-phosphate + Iminoglycine + Thiocarboxy-[sulfur-carrier protein] <=> 2-[(2R,5Z)-2-Carboxy-4-methylthiazol-5(2H)-ylidene]ethyl phosphate + Sulfur-carrier protein + 2 H2O (R10247, EC 2.8.1.10). Catalysed by thiazole synthase: SCV20265_0397.
5) 2-[(2R,5Z)-2-Carboxy-4-methylthiazol-5(2H)-ylidene]ethyl phosphate => 2-(2-Carboxy-4-methylthiazol-5-yl)ethyl phosphate. Reaction R09977. No gene is listed for this step.
6) New starting compound: Aminoimidazole ribotide => 4-Amino-2-methyl-5-(phosphooxymethyl)pyrimidine. Aminoimidazole ribotide + S-Adenosyl-L-methionine <=> 4-Amino-2-methyl-5-(phosphooxymethyl)pyrimidine + 5'-Deoxyadenosine + L-Methionine + Formate + CO (R03472, EC 4.1.99.17). Catalysed by phosphomethylpyrimidine synthase: SCV20265_5634.
7) 4-Amino-2-methyl-5-(phosphooxymethyl)pyrimidine => 4-Amino-5-hydroxymethyl-2-methylpyrimidine diphosphate. ATP + 4-Amino-2-methyl-5-(phosphooxymethyl)pyrimidine <=> ADP + 4-Amino-5-hydroxymethyl-2-methylpyrimidine diphosphate (R04509, EC 2.7.4.7). Catalysed by hydroxymethylpyrimidine/phosphomethylpyrimidine kinase: SCV20265_1001.
8) 4-Amino-5-hydroxymethyl-2-methylpyrimidine diphosphate + 2-(2-Carboxy-4-methylthiazol-5-yl)ethyl phosphate => Thiamin monophosphate. 4-Amino-5-hydroxymethyl-2-methylpyrimidine diphosphate + 2-(2-Carboxy-4-methylthiazol-5-yl)ethyl phosphate <=> Thiamin monophosphate + Diphosphate + CO2 (R10712, EC 2.5.1.3). Catalysed by thiamine-phosphate pyrophosphorylase: SCV20265_1000.
9) Thiamin monophosphate => Thiamin diphosphate. ATP + Thiamin monophosphate <=> ADP + Thiamin diphosphate (R00617, EC 2.7.4.16). Catalysed by thiamine-monophosphate kinase: SCV20265_0923.

Thiamine salvage pathway, HMP/HET => TMP (module M00899, partly present):
1) 5-(2-Hydroxyethyl)-4-methylthiazole => 4-Methyl-5-(2-phosphooxyethyl)thiazole. Reaction R04448. No gene is listed for this step.
2) New starting compound: 4-Amino-5-hydroxymethyl-2-methylpyrimidine => 4-Amino-2-methyl-5-(phosphooxymethyl)pyrimidine. ATP + 4-Amino-5-hydroxymethyl-2-methylpyrimidine <=> ADP + 4-Amino-2-methyl-5-(phosphooxymethyl)pyrimidine (R03471, EC 2.7.1.49). Catalysed by hydroxymethylpyrimidine/phosphomethylpyrimidine kinase: SCV20265_1001.
3) 4-Amino-2-methyl-5-(phosphooxymethyl)pyrimidine => 4-Amino-5-hydroxymethyl-2-methylpyrimidine diphosphate. Reaction R04509 (SCV20265_1001), as in step 7 of module M00895.
4) 4-Amino-5-hydroxymethyl-2-methylpyrimidine diphosphate + 4-Methyl-5-(2-phosphooxyethyl)thiazole => Thiamin monophosphate. 4-Amino-5-hydroxymethyl-2-methylpyrimidine diphosphate + 4-Methyl-5-(2-phosphooxyethyl)thiazole <=> Diphosphate + Thiamin monophosphate (R03223, EC 2.5.1.3). Catalysed by thiamine-phosphate pyrophosphorylase: SCV20265_1000.

Further reactions:
Thiamin monophosphate => Thiamine. Thiamin monophosphate + H2O <=> Thiamine + Orthophosphate (R02135, EC 3.1.3.1, 3.1.3.100). Catalysed by alkaline phosphatase: SCV20265_1757; ribosome biogenesis GTPase / thiamine phosphate phosphatase: SCV20265_5612.
Thiamin diphosphate => Thiamin monophosphate. Thiamin diphosphate + H2O <=> Thiamin monophosphate + Orthophosphate (R00615, EC 3.6.1.-). Catalysed by ribosome biogenesis GTPase / thiamine phosphate phosphatase: SCV20265_5612.
Thiamin diphosphate => Thiamin triphosphate. Thiamin diphosphate + ADP <=> Thiamin triphosphate + AMP (R11319, EC 2.7.4.3). Catalysed by adenylate kinase: SCV20265_1324.
D-Glyceraldehyde 3-phosphate + Pyruvate => 1-Deoxy-D-xylulose 5-phosphate. Pyruvate + D-Glyceraldehyde 3-phosphate <=> 1-Deoxy-D-xylulose 5-phosphate + CO2 (R05636, EC 2.2.1.7). Catalysed by 1-deoxy-D-xylulose-5-phosphate synthase: SCV20265_0930.
[Enzyme]-cysteine + L-Cysteine => [Enzyme]-S-sulfanylcysteine. [Enzyme]-cysteine + L-Cysteine <=> [Enzyme]-S-sulfanylcysteine + L-Alanine (R07460, EC 2.8.1.7). Catalysed by cysteine desulfurase: SCV20265_1185, SCV20265_3325.
